Serine biosynthesis in Haliscomenobacter hydrossis DSM 1100

Genome GCF_000212735.1 (Bacteroidota); 3 of 4 orthologous groups present.

- SerA, Phosphoglycerate dehydrogenase (COG0111; EC 1.1.1.95): HALHY_RS18165 (WP_044235275.1, 321 aa), HALHY_RS27790 (WP_013767906.1, 316 aa)
- SerC, Phosphoserine aminotransferase (COG1932; EC 2.6.1.52): HALHY_RS17555 (WP_013765888.1, 357 aa), HALHY_RS32525 (WP_013768830.1, 358 aa)
- GlyA, Glycine/serine hydroxymethyltransferase (COG0112; EC 2.1.2.1): HALHY_RS13655 (WP_013765131.1, 428 aa)
Not found in this genome: SerB (COG0560)
